One subsystem of AGORA2 Capnocytophaga granulosa ATCC 51502, a genome-scale metabolic model of Capnocytophaga granulosa ATCC 51502, version 2.01: 8 reactions and 6 genes.

- L-Aspartate 4-semialdehyde + Pyruvate <-> 4-hydroxy-tetrahydrodipicolinate + H2O + H+ in the cytosol. 4-hydroxy-tetrahydrodipicolinate synthase, encoded by 641143.3.48.peg.
- 4-hydroxy-tetrahydrodipicolinate + H+ + NADH <-> H2O + NAD+ + 2,3,4,5-Tetrahydrodipicolinate in the cytosol. 4-hydroxy-tetrahydrodipicolinate reductase, encoded by 641143.3.360.peg.
- 2,3-Dihydrodipicolinate + H+ + NADPH <-> NADP+ + 2,3,4,5-Tetrahydrodipicolinate in the cytosol. Dihydrodipicolinate reductase (NADPH), reversible (EC 1.3.1.26), no gene assigned.
- H2O + Succinyl-CoA + 2,3,4,5-Tetrahydrodipicolinate -> CoA + N-Succinyl-2-L-amino-6-oxoheptanedioate in the cytosol. tetrahydrodipicolinate succinylase (EC 2.3.1.117), encoded by 641143.3.177.peg. MetaNetX MNXR5036.
- N2-Acetyl-L-aminoadipyl-delta-phosphate + NADPH -> N2-Acetyl-L-aminoadipate semialdehyde + NADP+ + phosphate in the cytosol. Lysine biosynthesis AAA pathway 2/AcetylCoA to Lysine, encoded by g.32240.CDS.196. MetaNetX MNXR22677.
- H2O + N6-Acetyl-LL-2,6-diaminoheptanedioate <-> LL-2,6-Diaminoheptanedioate + Acetate in the cytosol. N-acetyl-L,L-diaminopimelate deacetylase (EC 3.5.1.47), encoded by 641143.3.767_17.peg. MetaNetX MNXR6536.
- meso-2,6-Diaminoheptanedioate + H+ -> CO2 + L-lysine in the cytosol. diaminopimelate decarboxylase (EC 4.1.1.20), encoded by g.32240.CDS.669. MetaNetX MNXR1430.
- L-2-Amino-6-oxopimelate -> H2O + H+ + 2,3,4,5-Tetrahydrodipicolinate in the cytosol. L-2-Amino-6-oxopimelate conversion to 2,3,4,5-Tetrahydrodipicolinate (spontaneous), no gene assigned. MetaNetX MNXR15641.

Genes: 641143.3.360.peg, 641143.3.48.peg, g.32240.CDS.196, 641143.3.767_17.peg, g.32240.CDS.669, 641143.3.177.peg

Subsystem: Lysine metabolism